A KEGG organism pathway
Organism: Kluyveromyces marxianus (Eukaryotes > Fungi > Ascomycetes > Saccharomycetes)
Projected from a reference pathway through KEGG orthologs, so not all of it need apply to this organism.

## Genes
- CDC21 (KLMA_10414): thymidylate synthase [K00560; EC 2.1.1.45]
- FAU1 (KLMA_10513): 5-formyltetrahydrofolate cyclo-ligase [K01934; EC 6.3.3.2]
- BPT1 (KLMA_10678): bile pigment transporter 1 [K05665; EC 7.6.2.3]
- MET7 (KLMA_20202): folylpolyglutamate synthase [K01930; EC 6.3.2.17]
- MET13 (KLMA_20276): methylenetetrahydrofolate reductase 2 [K25004; EC 1.5.1.53]
- SHM2 (KLMA_20305): serine hydroxymethyltransferase [K00600; EC 2.1.2.1]
- ADP1 (KLMA_20471): probable ATP-dependent permease [K05681]
- DFR1 (KLMA_20779): dihydrofolate reductase [K00287; EC 1.5.1.3]
- YCF1 (KLMA_40176): metal resistance protein YCF1 [K05665; EC 7.6.2.3]
- SHM1 (KLMA_50050): serine hydroxymethyltransferase [K00600; EC 2.1.2.1]
- ADE3 (KLMA_60087): C-1-tetrahydrofolate synthase [K00288; EC 1.5.1.5, 3.5.4.9, 6.3.4.3]
- MET12 (KLMA_60378): methylenetetrahydrofolate reductase 1 [K25004; EC 1.5.1.53]
- MIS1 (KLMA_70359): C-1-tetrahydrofolate synthase [K00288; EC 1.5.1.5, 3.5.4.9, 6.3.4.3]
- SAM4 (KLMA_80050): homocysteine S-methyltransferase 2 [K00547; EC 2.1.1.10]
- YOR1 (KLMA_80188): oligomycin resistance ATP-dependent permease YOR1 [K05665; EC 7.6.2.3]

This pathway is Folate transport and metabolism - Kluyveromyces marxianus.
KEGG pathway kmx04981
Class: Organismal Systems > Digestive system
